GMP biosynthesis in Moheibacter sediminis

Class: Purine metabolism. Proteins placed by automatic annotation (unreviewed entries).

Sub-pathway: GMP from XMP (L-Gln route)
Step 1 of 1: GMP synthase (glutamine-hydrolyzing) (EC 6.3.5.2). Genes: guaA (SAMN06296427_102427, A0A1W1ZEF1)
  XMP + L-glutamine + ATP + H2O = GMP + L-glutamate + AMP + diphosphate + 2 H(+) [RHEA:11680]
